Glyoxylate and dicarboxylate metabolism in Corynebacterium pseudodiphtheriticum ERR2221235
Subsystem of AGORA2 Corynebacterium pseudodiphtheriticum ERR2221235, a genome-scale metabolic model of Corynebacterium pseudodiphtheriticum ERR2221235, version 2.01. It holds 4 reactions and 9 genes.

1. Formate Dehydrogenase, EC 1.2.1.2
   Formate + Nicotinamide adenine dinucleotide => Carbon dioxide + Nicotinamide adenine dinucleotide - reduced  (cytosol)
   Genes: (ERR2221235.contigs.RAST.CDS.1130 or ERR2221235.contigs.RAST.CDS.1129) or ERR2221235.contigs.RAST.CDS.1131 or ERR2221235.contigs.RAST.CDS.1896
   Rhea 15988; KEGG R00519; MetaNetX MNXR99475

2. Glycolaldehyde dehydrogenase, EC 1.2.1.21
   glycolaldehyde + Water + Nicotinamide adenine dinucleotide <=> glycolate + 2 proton + Nicotinamide adenine dinucleotide - reduced  (cytosol)
   Genes: ERR2221235.contigs.RAST.CDS.797
   MetaNetX MNXR2565

3. Glyoxylate synthase, reversible, EC 2.3.3.9
   Coenzyme A + proton + L-malate <=> Acetyl-CoA + glyoxylate + Water  (cytosol)
   Genes: ERR2221235.contigs.RAST.CDS.254
   MetaNetX MNXR3388

4. Glyoxylate Oxidase
   glyoxylate + Water + Nicotinamide adenine dinucleotide => 2 proton + Nicotinamide adenine dinucleotide - reduced + oxalate(2-)  (cytosol)
   Genes: ERR2221235.contigs.RAST.CDS.1661 or ERR2221235.contigs.RAST.CDS.1370 or ERR2221235.contigs.RAST.CDS.700
   MetaNetX MNXR100304

Genes: ERR2221235.contigs.RAST.CDS.1130, ERR2221235.contigs.RAST.CDS.1129, ERR2221235.contigs.RAST.CDS.1131, ERR2221235.contigs.RAST.CDS.1896, ERR2221235.contigs.RAST.CDS.797, ERR2221235.contigs.RAST.CDS.1661, ERR2221235.contigs.RAST.CDS.1370, ERR2221235.contigs.RAST.CDS.700, ERR2221235.contigs.RAST.CDS.254